Betaine biosynthesis via choline pathway in Clupea harengus

Class: Amine and polyamine biosynthesis. Proteins placed by automatic annotation (unreviewed entries).

Sub-pathway: betaine aldehyde from choline (cytochrome c reductase route)
Step 1 of 1: choline dehydrogenase (EC 1.1.99.1). Genes: chdh (A0A6P3VUE6)
  choline + A = betaine aldehyde + AH2 [RHEA:17433]
